A KEGG organism pathway
Organism: Paenibacillus cellulosilyticus (Prokaryotes > Bacteria > Bacilli > Paenibacillus)
The steps and any description are KEGG's general ones. This genome's genes are matched to them by orthology.

Reactions:
  L-Alanine <=> D-Alanine (R00401, EC 5.1.1.1). Catalysed by alanine racemase: alr (HUB94_23440).
  D-Alanine => D-Alanyl-D-alanine. ATP + 2 D-Alanine <=> ADP + Orthophosphate + D-Alanyl-D-alanine (R01150, EC 6.3.2.4). Catalysed by D-alanine-D-alanine ligase: HUB94_05955.
  D-Glutamine => D-Glutamate. D-Glutamine + H2O <=> D-Glutamate + Ammonia (R01579, EC 3.5.1.2). Catalysed by glutaminase: glsA (HUB94_09655); phosphoribosylformylglycinamidine synthase subunit PurQ / glutaminase: purQ (HUB94_06215).
  D-Glutamate => UDP-N-acetylmuramoyl-L-alanyl-D-glutamate. ATP + UDP-N-acetylmuramoyl-L-alanine + D-Glutamate <=> ADP + Orthophosphate + UDP-N-acetylmuramoyl-L-alanyl-D-glutamate (R02783, EC 6.3.2.9). Catalysed by UDP-N-acetylmuramoylalanine--D-glutamate ligase: HUB94_01400.
  L-Glutamate <=> D-Glutamate (R00260, EC 5.1.1.3). Catalysed by glutamate racemase: murI (HUB94_03210), racE (HUB94_10925).
  LL-2,6-Diaminoheptanedioate <=> meso-2,6-Diaminoheptanedioate (R02735, EC 5.1.1.7). Catalysed by diaminopimelate epimerase: HUB94_00640.
  meso-2,6-Diaminoheptanedioate => L-Lysine. meso-2,6-Diaminoheptanedioate <=> L-Lysine + CO2 (R00451, EC 4.1.1.20). Catalysed by diaminopimelate decarboxylase: HUB94_01000, lysA (HUB94_13735).

The pathway described above: D-Amino acid metabolism - Paenibacillus cellulosilyticus
KEGG pathway pcel00470
Class: Metabolism > Metabolism of other amino acids
